Organism: Marchantia polymorpha
Source: MapMan bin assignment (PLAZA 5.0)

Genes assigned to this bin (1):
- Mapoly0063s0067

MapMan bin: Coenzyme metabolism > iron-sulfur cluster assembly machinery > plastidial SUF system > transfer phase > scaffold protein (SUF-A)
Identifier: 7.11.1.2.1
Parent bin: Coenzyme metabolism > iron-sulfur cluster assembly machinery > plastidial SUF system > transfer phase
